A KEGG organism pathway
Organism: Opitutus terrae (Prokaryotes > Bacteria > Verrucomicrobiota > Opitutus)
Genes are placed on KEGG's reference pathway by orthology. The organism may not use every step.

## Reactions
  L-Selenocysteine => L-Alanine + Hydrogen selenide. L-Selenocysteine + Reduced acceptor <=> Hydrogen selenide + L-Alanine + Acceptor (R03599, EC 4.4.1.16). Catalysed by cysteine desulfurase / selenocysteine lyase: Oter_0604.
  Selenate => Adenylyl selenate. ATP + Selenate <=> Diphosphate + Adenylyl selenate (R04929, EC 2.7.7.4). Catalysed by sulfate adenylyltransferase subunit 1: Oter_3944, Oter_2429; sulfate adenylyltransferase subunit 2: Oter_2430, Oter_3943.
  L-Selenocysteine => L-Selenocystathionine. O-Phosphorylhomoserine + L-Selenocysteine <=> L-Selenocystathionine + Orthophosphate (R04944, EC 2.5.1.48). Catalysed by cystathionine gamma-synthase: Oter_1496, Oter_2878.
  L-Selenocystathionine => Selenohomocysteine. L-Selenocystathionine + H2O <=> Selenohomocysteine + Ammonia + Pyruvate (R04941, EC 4.4.1.13). Catalysed by cysteine-S-conjugate beta-lyase: Oter_0932.
  Selenohomocysteine => L-Selenomethionine. Selenohomocysteine + 5-Methyltetrahydropteroyltri-L-glutamate <=> L-Selenomethionine + Tetrahydropteroyltri-L-glutamate (R09365, EC 2.1.1.13). Catalysed by 5-methyltetrahydrofolate--homocysteine methyltransferase: Oter_4332.
  L-Selenomethionine => Selenomethionyl-tRNA(Met). ATP + L-Selenomethionine + tRNA(Met) <=> AMP + Diphosphate + Selenomethionyl-tRNA(Met) (R04773, EC 6.1.1.10). Catalysed by methionyl-tRNA synthetase: Oter_3650.
  L-Selenocysteine => L-Selenocystathionine. O-Succinyl-L-homoserine + L-Selenocysteine <=> L-Selenocystathionine + Succinate (R04946, EC 2.5.1.48). Catalysed by cystathionine gamma-synthase: Oter_1496, Oter_2878.
  Selenite => Hydrogen selenide. Hydrogen selenide + 3 NADP+ + 3 H2O <=> Selenite + 3 NADPH + 5 H+ (R03596, EC 1.8.1.9). Catalysed by thioredoxin reductase (NADPH): Oter_4165.
  Methylselenic acid => Methaneselenol. 2 NADPH + 2 H+ + Methylselenic acid <=> 2 NADP+ + 2 H2O + Methaneselenol (R09372, EC 1.8.1.9). Catalysed by thioredoxin reductase (NADPH): Oter_4165.

Name of this pathway: Selenocompound metabolism - Opitutus terrae
KEGG pathway ote00450
Class: Metabolism > Metabolism of other amino acids
